procaine pharmacodynamics pathway
Mus musculus, Rat Genome Database Pathway Ontology annotations

The pathway of procaine-target interaction and of the biochemical or physiological responses to drug. Genetic variations can cause differences in the response of the organism to the drug.

Identifier: PW:0001857
Parent terms: is a procaine drug pathway
Evidence codes: ISO sequence orthology

Genes annotated directly: ISO from SMPDB (30):
- Adra1a (adrenergic receptor, alpha 1a)
- Atp1a1 (ATPase, Na+/K+ transporting, alpha 1 polypeptide)
- Atp1a2 (ATPase, Na+/K+ transporting, alpha 2 polypeptide)
- Atp1a3 (ATPase, Na+/K+ transporting, alpha 3 polypeptide)
- Atp1a4 (ATPase, Na+/K+ transporting, alpha 4 polypeptide)
- Atp1b1 (ATPase, Na+/K+ transporting, beta 1 polypeptide)
- Atp1b2 (ATPase, Na+/K+ transporting, beta 2 polypeptide)
- Atp1b3 (ATPase, Na+/K+ transporting, beta 3 polypeptide)
- Atp1b4 (ATPase Na+/K+ transporting, beta 4 polypeptide)
- Cacna1a (calcium channel, voltage-dependent, P/Q type, alpha 1A subunit)
- Cacna2d2 (calcium channel, voltage-dependent, alpha 2/delta subunit 2)
- Cacnb1 (calcium channel, voltage-dependent, beta 1 subunit)
- Chrna4 (cholinergic receptor, nicotinic, alpha polypeptide 4)
- Chrnb2 (cholinergic receptor nicotinic beta 2 subunit)
- Drd1 (dopamine receptor D1)
- Fxyd2 (FXYD domain-containing ion transport regulator 2)
- Grin1 (glutamate receptor, ionotropic, NMDA1 (zeta 1))
- Grin2a (glutamate receptor, ionotropic, NMDA2A (epsilon 1))
- Grin3a (glutamate receptor ionotropic, NMDA3A)
- Htr1a (5-hydroxytryptamine (serotonin) receptor 1A)
- Kcnd2 (potassium voltage-gated channel, Shal-related family, member 2)
- Kcnip2 (Kv channel-interacting protein 2)
- Oprm1 (opioid receptor, mu 1)
- Pcsk2 (proprotein convertase subtilisin/kexin type 2)
- Pomc (pro-opiomelanocortin-alpha)
- Scn10a (sodium channel, voltage-gated, type X, alpha)
- Scn1b (sodium channel, voltage-gated, type I, beta)
- Slc6a2 (solute carrier family 6 (neurotransmitter transporter, noradrenalin), member 2)
- Slc6a3 (solute carrier family 6 (neurotransmitter transporter, dopamine), member 3)
- Slc6a4 (solute carrier family 6 (neurotransmitter transporter, serotonin), member 4)
